Glycine biosynthesis in Pedobacter ginsenosidimutans

Class: Amino-acid biosynthesis. Proteins placed by automatic annotation (unreviewed entries).

Sub-pathway: glycine from L-serine
Step 1 of 1: glycine hydroxymethyltransferase (EC 2.1.2.1). Genes: glyA (ASU31_01710, A0A0T5VVX6)
  (6R)-5,10-methylene-5,6,7,8-tetrahydrofolate + glycine + H2O = (6S)-5,6,7,8-tetrahydrofolate + L-serine [RHEA:15481]
